Organism: Bacteroides oleiciplenus YIT 12058
Category: Metabolite Pathway / Metabolic
Propagated by homology from SMP0002051

## Summary
L-Carnitine can stimulate anaerobic growth of E.coli when exogenous electron acceptors (i.e. nitrate, etc.) are absent. During anaerobic growth, E.coli can reduce L-carnitine to γ-butyrobetaine by CoA-linked intermediates when carbon and nitrogen are present in the system. Therefore, L-carnitine may act as external electron acceptor for anaerobic growth as well as generation of an osmoprotectant for cell.

## Genes in the diagram
HMPREF9447_05372, HMPREF9447_05052, HMPREF9447_03349, HMPREF9447_05388, HMPREF9447_05042

## Compounds and other labels in the diagram
3-Dehydroxycarnitine; Adenosine monophosphate; Adenosine triphosphate; Coenzyme A; Crotonobetainyl-CoA; diphosphate; L-Carnitine; L-Carnitinyl-CoA; oxidized electron acceptor; reduced electron acceptor; Water; γ-Butyrobetainyl-CoA

Pathway: L-Carnitine Degradation I (SMP0645541)